Succinyl-CoA degradation in Phaeoacremonium minimum UCRPA7

Class: Ketone metabolism. Proteins placed by automatic annotation (unreviewed entries).

Sub-pathway: acetoacetyl-CoA from succinyl-CoA
Step 1 of 1: 3-oxoacid CoA-transferase (EC 2.8.3.5). Genes: UCRPA7_3259 (R8BPI5), UCRPA7_2524 (R8BRG0)
  a 3-oxo acid + succinyl-CoA = a 3-oxoacyl-CoA + succinate [RHEA:24564]
